Organism: Mus musculus
EC: 4.2.1.75

Reactions catalysed
Hydroxymethylbilane => Uroporphyrinogen III + Water

Function
Catalyzes cyclization of the linear tetrapyrrole, hydroxymethylbilane, to the macrocyclic uroporphyrinogen III, the branch point for the various sub-pathways leading to the wide diversity of porphyrins. Porphyrins act as cofactors for a multitude of enzymes that perform a variety of processes within the cell such as methionine synthesis (vitamin B12) or oxygen transport (heme) (By similarity).

Enzyme or complex: Uroporphyrinogen-III synthase (Uros, UniProt P51163)